Organism: Lactuca sativa
Source: MapMan bin assignment (PLAZA 5.0)

Genes assigned to this bin (3):
- Lsat_1_v5_gn_5_144881
- Lsat_1_v5_gn_5_57261
- Lsat_1_v5_gn_8_98400

MapMan bin: Protein translocation > mitochondrion > inner mitochondrion membrane TIM translocation system > component Tim17
Identifier: 23.2.3.4
Parent bin: Protein translocation > mitochondrion > inner mitochondrion membrane TIM translocation system
